MapMan bin: RNA processing > pre-mRNA splicing > spliceosome-associated non-snRNP MOS4-associated complex (MAC) > core components > component MOS4
Species: Aquilegia oxysepala
Database: MapMan bin assignment (PLAZA 5.0)
Identifier: 16.2.5.1.1
Parent bin: RNA processing > pre-mRNA splicing > spliceosome-associated non-snRNP MOS4-associated complex (MAC) > core components

Genes assigned to this bin (1):
- Aqoxy3G00431
